Organism: Zea mays
Source: MapMan bin assignment (PLAZA 5.0)

Genes assigned to this bin (1):
- LOC103647667 (expansin-like A3)

MapMan bin: Cell wall organisation > cell wall proteins > expansin activities > alpha-like-class expansin
Identifier: 21.4.2.2
Parent bin: Cell wall organisation > cell wall proteins > expansin activities
